# Cutin, suberine and wax biosynthesis - Morus notabilis
KEGG pathway mnt00073
Organism: Morus notabilis (Eukaryotes > Plants > Eudicots > Mulberry family)
Derived from the reference map by orthology, which does not show that the pathway is active here.
Only part of this genome's gene assignments is listed here.
Class: Metabolism > Lipid metabolism

Reactions
* Long-chain aldehyde => Alkane. Long-chain aldehyde <=> Alkane + CO (R09466, EC 4.1.99.5). Catalysed by aldehyde decarbonylase: 21405798, 21406637, 21406640.
* Long-chain acyl-CoA + Primary alcohol => Wax ester. Long-chain acyl-CoA + Long-chain alcohol <=> CoA + Wax ester (R13459, EC 2.3.1.75). Catalysed by long-chain-alcohol O-fatty-acyltransferase: 21397175, 21411095.
* Hexadecanoic acid => 16-Hydroxypalmitate. Hexadecanoic acid + [Reduced NADPH---hemoprotein reductase] + Oxygen <=> 16-Hydroxypalmitate + [Oxidized NADPH---hemoprotein reductase] + H2O (R09451, EC 1.14.14.80). Catalysed by long-chain fatty acid omega-monooxygenase: 21404269.
* Feruloyl-CoA + 16-Hydroxypalmitate => 16-Feruloyloxypalmitate. Feruloyl-CoA + 16-Hydroxypalmitate <=> CoA + 16-Feruloyloxypalmitate (R09106, EC 2.3.1.188). Catalysed by omega-hydroxypalmitate O-feruloyl transferase: 21389115, 21393448, 21394094.
* 16-Hydroxypalmitate <=> 16-Oxopalmitate (R09448, EC 1.1.-.-). Catalysed by fatty acid omega-hydroxy dehydrogenase: 21388582.
* (9Z)-Octadecenoic acid => 18-Hydroxyoleate. (9Z)-Octadecenoic acid + [Reduced NADPH---hemoprotein reductase] + Oxygen <=> 18-Hydroxyoleate + [Oxidized NADPH---hemoprotein reductase] + H2O (R09452, EC 1.14.14.80). Catalysed by long-chain fatty acid omega-monooxygenase: 21404884; long-chain fatty acid omega-monooxygenase: 21404269.
* 18-Hydroxyoleate <=> 18-Oxooleate (R09455, EC 1.1.-.-). Catalysed by fatty acid omega-hydroxy dehydrogenase: 21388582.
* 18-Hydroxyoleate => 9,10-Epoxy-18-hydroxystearate. 18-Hydroxyoleate + Lipid hydroperoxide <=> 9,10-Epoxy-18-hydroxystearate + Alcohol (R09463, EC 1.11.2.3). Catalysed by peroxygenase: 112092749, 112093241, 21386210, 21387500, 21389157, 21389159.
* Docosanoic acid => 22-Hydroxydocosanoate. Docosanoic acid + NADPH + Oxygen + H+ <=> 22-Hydroxydocosanoate + NADP+ + H2O (R09454, EC 1.14.-.-). Catalysed by fatty acid omega-hydroxylase: 21401079.
* 22-Hydroxydocosanoate <=> 22-Oxodocosanoate (R09456, EC 1.1.-.-). Catalysed by fatty acid omega-hydroxy dehydrogenase: 21388582.
* (9Z)-Octadecenoic acid => 9,10-Epoxystearate. (9Z)-Octadecenoic acid + Lipid hydroperoxide <=> 9,10-Epoxystearate + Alcohol (R09462, EC 1.11.2.3). Catalysed by peroxygenase: 112092749, 112093241, 21386210, 21387500, 21389157, 21389159.
* 9,10-Epoxystearate => 9,10-Epoxy-18-hydroxystearate. 9,10-Epoxystearate + NADPH + Oxygen + H+ <=> 9,10-Epoxy-18-hydroxystearate + NADP+ + H2O (R09453, EC 1.14.-.-). Catalysed by fatty acid omega-hydroxylase: 112092267.
* Long-chain acyl-CoA <=> Wax ester (R09474, EC 2.3.1.20). Catalysed by diacylglycerol/phytol O-acyltransferase: 21392077, 21393539.
* Long-chain acyl-CoA => Long-chain alcohol. Long-chain acyl-CoA + 2 NADPH + 2 H+ <=> Long-chain alcohol + 2 NADP+ + CoA (R10104, EC 1.2.1.84). Catalysed by alcohol-forming fatty acyl-CoA reductase: 21390734, 21395012, 21398246, 21405189.
